D-glucarate degradation in Streptomyces shenzhenensis

Class: Carbohydrate acid metabolism. Proteins placed by automatic annotation (unreviewed entries).

Sub-pathway: 2,5-dioxopentanoate from D-glucarate
Step 2 of 2: 5-dehydro-4-deoxyglucarate dehydratase (EC 4.2.1.41). Genes: kdgD (CTZ28_44695, A0A3M0HTH4), CTZ28_32205 (A0A3M0I5G2)
  5-dehydro-4-deoxy-D-glucarate + H(+) = 2,5-dioxopentanoate + CO2 + H2O [RHEA:24608]
